23S rRNA modification in Methyloprofundus sp.

Genome GCA_016592635.1 (Gammaproteobacteria); 8 of 12 orthologous groups present.

- RlmE, 23S rRNA U2552 (ribose-2'-O)-methylase RlmE/FtsJ (COG0293; EC 2.1.1.166): methR_P0469 (BCG62812.1, 207 aa)
- RlmH, 23S rRNA pseudoU1915 N3-methylase RlmH (COG1576; EC 2.1.1.177): methR_P1664 (BCG63917.1, 155 aa)
- RlmJ, 23S rRNA A2030 N6-methylase RlmJ (COG2961; EC 2.1.1.266): methR_P0133 (BCG62492.1, 280 aa)
- RlmK, 23S rRNA G2069 N7-methylase RlmK or C1962 C5-methylase RlmI (COG1092; EC 2.1.1.264): methR_P0162 (BCG62519.1, 398 aa), methR_P0506 (BCG62843.1, 730 aa), methR_P2394 (BCG64607.1, 304 aa)
- RlmL, 23S rRNA G2445 N2-methylase RlmL (COG0116; EC 2.1.1.173): methR_P0506 (BCG62843.1, 730 aa)
- RlmN, 23S rRNA A2503 and tRNA A37 adenine C2-methylase RlmN (COG0820; EC 2.1.1.192): methR_P3204 (BCG65372.1, 365 aa)
- RlhA, 23S rRNA C2501 and tRNA U34 5'-hydroxylation protein RlhA/YrrN/YrrO (COG0826): methR_P2696 (BCG64903.1, 749 aa), methR_P2718 (BCG64925.1, 448 aa)
- RluA, 23S rRNA- or tRNA-specific pseudouridine synthase RluA (COG0564; EC 5.4.99.28;EC 5.4.99.29): methR_P0025 (BCG62384.1, 317 aa), methR_P1985 (BCG64217.1, 317 aa), methR_P2713 (BCG64920.1, 560 aa)
Not found in this genome: RlmF (COG3129), RlmM (COG2933), MrnC (COG1939), YhaM (COG3481)
